formaldehyde oxidation II (glutathione-dependent)

Organism: Quercus lobata
Source: ValleyoakCyc enzyme list, placed on PMN pathways by enzyme name (computationally predicted pathway/genome database)

Reaction steps:
1. formaldehyde + glutathione => S-(hydroxymethyl)glutathione (EC 4.4.1.22; RXN-2961; spontaneous)
2. S-(hydroxymethyl)glutathione + NAD(P)+ => S-formylglutathione + NAD(P)H + H+ (EC 1.1.1.284; RXN-2962)
   enzyme: S-(hydroxymethyl)glutathione dehydrogenase, encoded by QL09P020976, QL09P042442
3. S-formylglutathione + H2O => H+ + formate + glutathione (EC 3.1.2.12; S-FORMYLGLUTATHIONE-HYDROLASE-RXN)
   enzyme: S-formylglutathione hydrolase, encoded by QL07P003736

Genes (3): QL09P020976, QL09P042442, SFGH

Identifier: PWY-1801
Synonyms: formaldehyde oxidation II (GSH-dependent)
Pathway class: Formaldehyde Oxidation
Evidence in the reference record: experimental

Summary (from the reference record of this pathway):
This pathway is required for the detoxification of formaldehyde and occurs in both bacteria and eukaryotes. Two enzymes involved in this pathway have been characterized in Arabidopsis thaliana: S-formylglutathione hydrolase [PMID 11888210] and glutathione-dependent formaldehyde dehydrogenase [PMID 8944774, 17087482].
